One subsystem of EMBL GEMs Alkalibacterium pelagium DSM 19183, a genome-scale metabolic model of Alkalibacterium pelagium DSM 19183: 3 reactions and 3 genes.
The model file names no subsystems; reactions are grouped by the subsystem or pathway that their identifiers have in BiGG, VMH, KEGG or MetaCyc, so a group may be only a fragment of its pathway.

reaction | equation | compartment | EC | gene rule | PMID
Pyruvate carboxylase | ATP + Bicarbonate + Pyruvate → ADP + H+ + Oxaloacetate + Phosphate | cytosol | 6.4.1.1 | WP_091482725.1 | -
Pyruvate dehydrogenase (dihydrolipoamide dehydrogenase) reversible | NAD+ + Dihydrolipoamide → H+ + NADH + Lipoamide | cytosol | 1.8.1.4 | WP_091478896.1 or WP_091481690.1 | -
Oxoglutarate dehydrogenase (lipoamide) | 2-Oxoglutarate + H+ + Lipoamide ⇌ CO2 + S Succinyldihydrolipoamide | cytosol | 1.2.4.2 | - | -

Genes: WP_091482725.1, WP_091478896.1, WP_091481690.1

Subsystem: TCA cycle